Fc epsilon RI signaling pathway - Nyctereutes procyonoides (raccoon dog)
KEGG pathway npo04664
Organism: Nyctereutes procyonoides (raccoon dog) (Eukaryotes > Animals > Mammals > Carnivora)
Genes are placed on KEGG's reference pathway by orthology. The organism may not use every step.
Class: Organismal Systems > Immune system

Interactions and regulation (reference wiring, genes placed by orthology):
  INPP5D inhibits Phosphatidylinositol-3,4,5-trisphosphate.
  Phosphatidylinositol-3,4,5-trisphosphate binds PLCG1/PLCG2.
  PLCG1/PLCG2 activates D-myo-Inositol 1,4,5-trisphosphate.
  LYN activates 129504977 [MS4A2]/129505033 [MS4A2], FCER1G, BTK and SYK by phosphorylation.
  LYN inhibits FYN.
  BTK activates PLCG1/PLCG2 by phosphorylation.
  FYN activates GAB2 by phosphorylation.
  GAB2 activates PIK3CD group (PIK3CD, PIK3CA, PIK3CB, PIK3R1, PIK3R3, PIK3R2).
  PIK3CD group activates PDPK1 and RAC1/RAC2/RAC3.
  PDPK1 activates AKT1 group (AKT1, AKT2, AKT3, 129514778 [AKT], 129517633 [AKT]).
  RAC1/RAC2/RAC3 activates MAP2K4/MAP2K7 and MAP2K3/MAP2K6.
  MAP2K3/MAP2K6 activates MAPK11 group (MAPK11, MAPK12, MAPK13, MAPK14).
  MAP2K4/MAP2K7 activates MAPK9/MAPK10/MAPK8.
  SYK activates PLCG1/PLCG2, PIK3CD group, LCP2, VAV2/VAV3/VAV1 and LAT by phosphorylation.
  SYK activates GAB2.
  SYK binds FCER1G.
  LCP2 activates PLCG1/PLCG2 and VAV2/VAV3/VAV1.
  VAV2/VAV3/VAV1 activates RAC1/RAC2/RAC3.
  LAT activates GRB2.
  GRB2 activates SOS2/SOS1.
  SOS2/SOS1 activates HRAS/KRAS/NRAS.
  HRAS/KRAS/NRAS activates RAF1.
  RAF1 activates MAP2K1/MAP2K2.
  MAP2K1/MAP2K2 activates MAPK1/MAPK3/129502349 [ERK] by phosphorylation.
  MAPK1/MAPK3/129502349 [ERK] activates PLA2G4B group (PLA2G4B, PLA2G4E, PLA2G4D, PLA2G4F, PLA2G4A).
  PLA2G4B group activates Arachidonate.

Genes:
  ALOX5 (129522715): polyunsaturated fatty acid 5-lipoxygenase isoform X1 [K00461; EC 1.13.11.34]
  PIK3CD (129496789): phosphatidylinositol 4,5-bisphosphate 3-kinase catalytic subunit delta isoform isoform X1 [K00922; EC 2.7.1.153]
  PIK3CA (129498637): phosphatidylinositol 4,5-bisphosphate 3-kinase catalytic subunit alpha isoform [K00922; EC 2.7.1.153]
  PIK3CB (129507069): phosphatidylinositol 4,5-bisphosphate 3-kinase catalytic subunit beta isoform [K00922; EC 2.7.1.153]
  PLCG1 (129493567): 1-phosphatidylinositol 4,5-bisphosphate phosphodiesterase gamma-1 isoform X1 [K01116; EC 3.1.4.11]
  PIK3R1 (129513452): phosphatidylinositol 3-kinase regulatory subunit alpha isoform X1 [K02649]
  PIK3R3 (129520803): phosphatidylinositol 3-kinase regulatory subunit gamma isoform X1 [K02649]
  PIK3R2 (129522073): phosphatidylinositol 3-kinase regulatory subunit beta [K02649]
  PRKCA (129494612): protein kinase C alpha type [K02677; EC 2.7.11.13]
  HRAS (129494224): GTPase HRas isoform X1 [K02833]
  INPP5D (129493956): phosphatidylinositol 3,4,5-trisphosphate 5-phosphatase 1 [K03084; EC 3.1.3.86]
  SOS2 (129496132): son of sevenless homolog 2 [K03099]
  SOS1 (129510881): son of sevenless homolog 1 isoform X1 [K03099]
  TNF (129512779): tumor necrosis factor [K03156]
  GRB2 (129511906): growth factor receptor-bound protein 2 [K04364]
  RAF1 (129522592): RAF proto-oncogene serine/threonine-protein kinase isoform X1 [K04366; EC 2.7.11.1]
  MAP2K1 (129506345): dual specificity mitogen-activated protein kinase kinase 1 [K04368; EC 2.7.12.2]
  MAP2K2 (129522322): dual specificity mitogen-activated protein kinase kinase 2 [K04369; EC 2.7.12.2]
  129502349: mitogen-activated protein kinase 1/3 [K04371; EC 2.7.11.24]
  MAPK1 (129507918): mitogen-activated protein kinase 1 [K04371; EC 2.7.11.24]
  MAPK3 (129519082): mitogen-activated protein kinase 3 [K04371; EC 2.7.11.24]
  RAC1 (129519689): ras-related C3 botulinum toxin substrate 1 isoform X1 [K04392]
  MAP2K4 (129497178): dual specificity mitogen-activated protein kinase kinase 4 isoform X1 [K04430; EC 2.7.12.2]
  MAP2K7 (129521885): dual specificity mitogen-activated protein kinase kinase 7 isoform X1 [K04431; EC 2.7.12.2]
  MAP2K3 (129497110): dual specificity mitogen-activated protein kinase kinase 3 [K04432; EC 2.7.12.2]
  MAP2K6 (129508745): dual specificity mitogen-activated protein kinase kinase 6 isoform X1 [K04433; EC 2.7.12.2]
  MAPK9 (129494670): mitogen-activated protein kinase 9 isoform X1 [K04440; EC 2.7.11.24]
  MAPK10 (129501796): mitogen-activated protein kinase 10 isoform X1 [K04440; EC 2.7.11.24]
  MAPK8 (129522825): mitogen-activated protein kinase 8 isoform X1 [K04440; EC 2.7.11.24]
  MAPK11 (129511619): mitogen-activated protein kinase 11 isoform X1 [K04441; EC 2.7.11.24]
  MAPK12 (129511620): mitogen-activated protein kinase 12 isoform X1 [K04441; EC 2.7.11.24]
  MAPK13 (129512956): mitogen-activated protein kinase 13 isoform X1 [K04441; EC 2.7.11.24]
  MAPK14 (129512957): mitogen-activated protein kinase 14 isoform X1 [K04441; EC 2.7.11.24]
  AKT1 (129495892): RAC-alpha serine/threonine-protein kinase [K04456; EC 2.7.11.1]
  AKT2 (129499851): RAC-beta serine/threonine-protein kinase isoform X1 [K04456; EC 2.7.11.1]
  AKT3 (129508823): RAC-gamma serine/threonine-protein kinase [K04456; EC 2.7.11.1]
  129514778: RAC serine/threonine-protein kinase [K04456; EC 2.7.11.1]
  129517633: RAC serine/threonine-protein kinase [K04456; EC 2.7.11.1]
  129495170: interleukin-3 [K04736]
  CSF2 (129495169): granulocyte-macrophage colony-stimulating factor [K05427]
  IL5 (129494863): interleukin 5 [K05428]
  IL4 (129494903): interleukin 4 [K05430]
  IL13 (129494904): interleukin 13 [K05435]
  FYN (129513108): tyrosine-protein kinase Fyn isoform X1 [K05703; EC 2.7.10.2]
  VAV2 (129506552): guanine nucleotide exchange factor VAV2 isoform X1 [K05730]
  VAV3 (129519437): guanine nucleotide exchange factor VAV3 [K05730]
  VAV1 (129521483): proto-oncogene vav isoform X1 [K05730]
  LYN (129505366): tyrosine-protein kinase Lyn isoform X1 [K05854; EC 2.7.10.2]
  SYK (129499651): tyrosine-protein kinase SYK isoform X1 [K05855; EC 2.7.10.2]
  PLCG2 (129497753): 1-phosphatidylinositol 4,5-bisphosphate phosphodiesterase gamma-2 [K05859; EC 3.1.4.11]
  PDPK1 (129519211): 3-phosphoinositide-dependent protein kinase 1 isoform X1 [K06276; EC 2.7.11.1]
  LCP2 (129509948): lymphocyte cytosolic protein 2 [K07361]
  LAT (129519697): linker for activation of T-cells family member 1 isoform X1 [K07362]
  BTK (129518807): tyrosine-protein kinase BTK isoform X1 [K07370; EC 2.7.10.2]
  KRAS (129505561): GTPase KRas isoform X1 [K07827]
  NRAS (129501466): GTPase NRas [K07828]
  RAC2 (129511656): ras-related C3 botulinum toxin substrate 2 isoform X1 [K07860]
  RAC3 (129513923): ras-related C3 botulinum toxin substrate 3 isoform X1 [K07861]
  FCER1G (129515348): high affinity immunoglobulin epsilon receptor subunit gamma [K07983]
  FCER1A (129515275): high affinity immunoglobulin epsilon receptor subunit alpha [K08089]
  129504977: high affinity immunoglobulin epsilon receptor subunit beta-like [K08090]
  129505033: high affinity immunoglobulin epsilon receptor subunit beta-like isoform X1 [K08090]
  GAB2 (129506631): GRB2-associated-binding protein 2 [K08091]
  PLA2G4B (129504094): cytosolic phospholipase A2 beta [K16342; EC 3.1.1.4]
  PLA2G4E (129504214): cytosolic phospholipase A2 epsilon isoform X1 [K16342; EC 3.1.1.4]
  PLA2G4D (129504267): LOW QUALITY PROTEIN: cytosolic phospholipase A2 delta [K16342; EC 3.1.1.4]
  PLA2G4F (129504273): cytosolic phospholipase A2 zeta [K16342; EC 3.1.1.4]
  PLA2G4A (129506021): cytosolic phospholipase A2 [K16342; EC 3.1.1.4]
  ALOX5AP (129504606): arachidonate 5-lipoxygenase-activating protein [K20735]
